Coenzyme F420 biosynthesis in Sphaerisporangium krabiense

Class: Cofactor biosynthesis. Proteins placed by automatic annotation (unreviewed entries).

Member: phosphoenolpyruvate guanylyltransferase (EC 2.7.7.105). Genes: fbiD (BJ981_003534, A0A7W9DRY5)
  phosphoenolpyruvate + GTP + H(+) = enolpyruvoyl-2-diphospho-5'-guanosine + diphosphate [RHEA:30519]
